# Protein biosynthesis > ribosome biogenesis > ribosome assembly

Organism: Lotus japonicus
Source: MapMan bin assignment (MapMan store resource 543)

Protein biosynthesis > ribosome biogenesis > ribosome assembly > ribosomal protein arginine N-methyltransferase (PRMT3) (1):
lotjagi3g1v0107900

Identifier: 17.1.4
Parent bin: Protein biosynthesis > ribosome biogenesis
Child terms with annotated genes: Protein biosynthesis > ribosome biogenesis > ribosome assembly > ribosomal protein arginine N-methyltransferase (PRMT3) (1)
